Organism: Leptospira alstonii serovar Pingchang str. 80-412. Proteins placed by automatic annotation (unreviewed entries).

Sub-pathway: 7,8-dihydroneopterin triphosphate from GTP
Step 1 of 1: GTP cyclohydrolase I (EC 3.5.4.16). Genes: folE (LEP1GSC193_2364, T0HBE2)
  GTP + H2O = 7,8-dihydroneopterin 3'-triphosphate + formate + H(+) [RHEA:17473]

Pathway: 7,8-dihydroneopterin triphosphate biosynthesis (cofactor biosynthesis) in Leptospira alstonii serovar Pingchang str. 80-412.
